One subsystem of Photobacterium_phosphoreum_MAG_03__testmultiplegenomes_RAST_fbamodel_SEED_model (TheMEMOLab/SalmonMicrobialGenomeAtlas_SMGA), a genome-scale metabolic model of Photobacterium phosphoreum: 10 reactions and 9 genes.
The model file names no subsystems; reactions are grouped by the subsystem or pathway that their identifiers have in BiGG, VMH, KEGG or MetaCyc, so a group may be only a fragment of its pathway.

- H2O + Thiamin => H+ + Toxopyrimidine + 4-Methyl-5--2-hydroxyethyl-thiazole in the cytosol_0. Thiamin hydrolase (EC 3.5.99.2), encoded by Photobacterium_phosphoreum_MAG_03__testmultiplegenomes.RAST.CDS.3063.
- ATP + Toxopyrimidine => ADP + H+ + 4-Amino-5-phosphomethyl-2-methylpyrimidine in the cytosol_0. ATP:4-amino-5-hydroxymethyl-2-methylpyrimidine 5-phosphotransferase (EC 2.7.1.49), encoded by Photobacterium_phosphoreum_MAG_03__testmultiplegenomes.RAST.CDS.3067.
- ATP + H+ + 4-Amino-5-phosphomethyl-2-methylpyrimidine => ADP + 4-Amino-2-methyl-5-diphosphomethylpyrimidine in the cytosol_0. ATP:4-amino-2-methyl-5-phosphomethylpyrimidine phosphotransferase (EC 2.7.4.7), encoded by Photobacterium_phosphoreum_MAG_03__testmultiplegenomes.RAST.CDS.3067.
- 4-Methyl-5--2-phosphoethyl-thiazole + 4-Amino-2-methyl-5-diphosphomethylpyrimidine => PPi + Thiamine phosphate in the cytosol_0. 2 methyl 4 amino 5 hydroxymethylpyrimidine diphosphate 4 methyl 5 2 phosphoethyl thiazole 2 methyl 4 aminopyridine 5 methenyltransferase (EC 2.5.1.3), encoded by Photobacterium_phosphoreum_MAG_03__testmultiplegenomes.RAST.CDS.1213 or Photobacterium_phosphoreum_MAG_03__testmultiplegenomes.RAST.CDS.3061.
- ATP + H+ + Thiamine phosphate => ADP + TPP in the cytosol_0. ATP:thiamin-phosphate phosphotransferase (EC 2.7.4.16), encoded by Photobacterium_phosphoreum_MAG_03__testmultiplegenomes.RAST.CDS.3178.
- 2 H+ + 4-Amino-2-methyl-5-diphosphomethylpyrimidine + 2-(2-Carboxy-4-methylthiazol-5-yl)ethyl phosphate => CO2 + PPi + Thiamine phosphate in the cytosol_0. thiamine phosphate diphosphorylase (EC 2.5.1.3), encoded by Photobacterium_phosphoreum_MAG_03__testmultiplegenomes.RAST.CDS.3061 or Photobacterium_phosphoreum_MAG_03__testmultiplegenomes.RAST.CDS.1213.
- S-Adenosyl-L-methionine + AIR <=> Formate + L-Methionine + H+ + CO + 4-Amino-5-phosphomethyl-2-methylpyrimidine + 5'-Deoxyadenosine in the cytosol_0. thiC gene name (EC 4.1.99.17), encoded by Photobacterium_phosphoreum_MAG_03__testmultiplegenomes.RAST.CDS.1212.
- ATP + 4-Methyl-5--2-hydroxyethyl-thiazole => ADP + H+ + 4-Methyl-5--2-phosphoethyl-thiazole in the cytosol_0. ATP:4-methyl-5-(2-hydroxyethyl)-thiazole 2-phosphotransferase (EC 2.7.1.50), encoded by Photobacterium_phosphoreum_MAG_03__testmultiplegenomes.RAST.CDS.3062.
- Pyruvate + H+ + Glyceraldehyde3-phosphate => CO2 + 1-deoxy-D-xylulose5-phosphate in the cytosol_0. 1-Deoxy-D-xylulose-5-phosphate pyruvate-lyase (carboxylating) (EC 2.2.1.7), encoded by Photobacterium_phosphoreum_MAG_03__testmultiplegenomes.RAST.CDS.3180.
- ATP + Thiamin => ADP + H+ + Thiamine phosphate in the cytosol_0. ATP:thiamine phosphotransferase (EC 2.7.1.89), encoded by Photobacterium_phosphoreum_MAG_03__testmultiplegenomes.RAST.CDS.3611.

Genes: Photobacterium_phosphoreum_MAG_03__testmultiplegenomes.RAST.CDS.1213, Photobacterium_phosphoreum_MAG_03__testmultiplegenomes.RAST.CDS.3061, Photobacterium_phosphoreum_MAG_03__testmultiplegenomes.RAST.CDS.3067, Photobacterium_phosphoreum_MAG_03__testmultiplegenomes.RAST.CDS.3063, Photobacterium_phosphoreum_MAG_03__testmultiplegenomes.RAST.CDS.3180, Photobacterium_phosphoreum_MAG_03__testmultiplegenomes.RAST.CDS.3062, Photobacterium_phosphoreum_MAG_03__testmultiplegenomes.RAST.CDS.3178, Photobacterium_phosphoreum_MAG_03__testmultiplegenomes.RAST.CDS.3611, Photobacterium_phosphoreum_MAG_03__testmultiplegenomes.RAST.CDS.1212

Subsystem: Thiamine metabolism